GMP biosynthesis in Trueperella bialowiezensis

Class: Purine metabolism. Proteins placed by automatic annotation (unreviewed entries).

Sub-pathway: GMP from XMP (L-Gln route)
Step 1 of 1: GMP synthase (glutamine-hydrolyzing) (EC 6.3.5.2). Genes: guaA_2 (NCTC13354_00471, A0A3S4V5X6)
  XMP + L-glutamine + ATP + H2O = GMP + L-glutamate + AMP + diphosphate + 2 H(+) [RHEA:11680]
